Galactose metabolism in Neisseria wadsworthii 9715

Class: Carbohydrate metabolism. Proteins placed by automatic annotation (unreviewed entries).

Member: UDP-glucose 4-epimerase (EC 5.1.3.2). Genes: galE (HMPREF9370_0126, G4CM17)
  UDP-alpha-D-glucose = UDP-alpha-D-galactose [RHEA:22168]
